L-threonine biosynthesis in Halovulum marinum

Class: Amino-acid biosynthesis. Proteins placed by automatic annotation (unreviewed entries).

Sub-pathway: L-threonine from L-aspartate
Step 1 of 5: aspartate kinase (EC 2.7.2.4). Genes: GE300_18150 (A0A6L5Z632)
  L-aspartate + ATP = 4-phospho-L-aspartate + ADP [RHEA:23776]
Step 2 of 5: aspartate-semialdehyde dehydrogenase (EC 1.2.1.11). Genes: asd (GE300_07625, A0A6L5YYY4)
  L-aspartate 4-semialdehyde + phosphate + NADP(+) = 4-phospho-L-aspartate + NADPH + H(+) [RHEA:24284]
Step 5 of 5: threonine synthase (EC 4.2.3.1). Genes: GE300_18080 (A0A6L5Z4K1)
  O-phospho-L-homoserine + H2O = L-threonine + phosphate [RHEA:10840]

Not placed at a step:
Other members. Genes: GE300_01810 (A0A6L5YVM4)
